Urate degradation in Bacillus taeanensis

Class: Purine metabolism. Proteins placed by automatic annotation (unreviewed entries).

Sub-pathway: (S)-allantoin from urate
Step 1 of 3: factor independent urate hydroxylase (EC 1.7.3.3). Genes: pucL (DS031_09620, A0A366Y0T5)
  urate + O2 + H2O = 5-hydroxyisourate + H2O2 [RHEA:21368]
Step 3 of 3: 2-oxo-4-hydroxy-4-carboxy-5-ureidoimidazoline decarboxylase (EC 4.1.1.97). Genes: uraD (DS031_09625, A0A366XUH2)
  5-hydroxy-2-oxo-4-ureido-2,5-dihydro-1H-imidazole-5-carboxylate + H(+) = (S)-allantoin + CO2 [RHEA:26301]
